AGORA2 Peptoniphilus duerdenii ATCC BAA 1640: Terpenoid backbone biosynthesis
Organism: Peptoniphilus duerdenii ATCC BAA 1640
10 reactions and 5 genes.
Reactions are grouped by the subsystem they have in other AGORA2 strains.

1. 1-deoxy-D-xylulose 5-phosphate synthase, EC 4.1.3.37
   Glyceraldehyde 3-phosphate + H+ + Pyruvate => CO2 + 1-deoxy-D-xylulose 5-phosphate  (cytoplasm)
   MetaNetX MNXR55306

2. 1-deoxy-D-xylulose reductoisomerase, EC 1.1.1.267
   1-deoxy-D-xylulose 5-phosphate + H+ + NADPH => 2-C-methyl-D-erythritol 4-phosphate + NADP+  (cytoplasm)

3. 2-C-methyl-D-erythritol 4-phosphate cytidylyltransferase, EC 2.7.7.60
   2-C-methyl-D-erythritol 4-phosphate + CTP + H+ => 4-(cytidine 5-diphospho)-2-C-methyl-D-erythritol + Diphosphate  (cytoplasm)
   Genes: HMPREF9225_RS07135
   MetaNetX MNXR69431

4. 4-(cytidine 5-diphospho)-2-C-methyl-D-erythritol kinase, EC 2.7.1.148
   4-(cytidine 5-diphospho)-2-C-methyl-D-erythritol + ATP => 2-phospho-4-(cytidine 5-diphospho)-2-C-methyl-D-erythritol + ADP + H+  (cytoplasm)
   Genes: HMPREF9225_RS08690
   MetaNetX MNXR1102

5. 2-C-methyl-D-erythritol 2,4-cyclodiphosphate synthase, EC 4.6.1.12
   2-phospho-4-(cytidine 5-diphospho)-2-C-methyl-D-erythritol => 2-C-methyl-D-erythritol 2,4-cyclodiphosphate + CMP  (cytoplasm)
   Genes: HMPREF9225_RS07130
   MetaNetX MNXR3474

6. 2C-methyl-D-erythritol 2,4 cyclodiphosphate dehydratase, EC 1.17.7.1
   2-C-methyl-D-erythritol 2,4-cyclodiphosphate + NADH => 1-hydroxy-2-methyl-2-(E)-butenyl 4-diphosphate + H2O + NAD+  (cytoplasm)
   Genes: HMPREF9225_RS05915
   MetaNetX MNXR55700

7. 1-hydroxy-2-methyl-2-(E)-butenyl 4-diphosphate reductase (ipdp), EC 1.17.1.2
   1-hydroxy-2-methyl-2-(E)-butenyl 4-diphosphate + H+ + NADH => H2O + Isopentenyl diphosphate + NAD+  (cytoplasm)
   MetaNetX MNXR55660

8. geranylgeranyltranstransferase, EC 2.5.1.81
   2-trans,6-trans,10-trans-geranylgeranyl diphosphate(3-) + Isopentenyl diphosphate => all-trans-Pentaprenyl diphosphate + Diphosphate  (cytoplasm)
   Genes: HMPREF9225_RS05140
   MetaNetX MNXR71442

9. trans-pentaprenyltranstransferase, EC 2.5.1.90
   Isopentenyl diphosphate + all-trans-Pentaprenyl diphosphate => all-trans-Hexaprenyl diphosphate + Diphosphate  (cytoplasm)
   Genes: HMPREF9225_RS05140
   MetaNetX MNXR74519

10. trans-hexaprenyltranstransferase, EC 2.5.1.30
   all-trans-Hexaprenyl diphosphate + Isopentenyl diphosphate => all-trans-Heptaprenyl diphosphate + Diphosphate  (cytoplasm)
   Genes: HMPREF9225_RS05140 and unknown gene
   MetaNetX MNXR69238